Organism: Micromonospora avicenniae. Proteins placed by automatic annotation (unreviewed entries).

Member: phosphatidylglycerol--prolipoprotein diacylglyceryl transferase (EC 2.5.1.145). Genes: lgt (SAMN05444858_102216, A0A1N6SDV9)
  L-cysteinyl-[prolipoprotein] + a 1,2-diacyl-sn-glycero-3-phospho-(1'-sn-glycerol) = an S-1,2-diacyl-sn-glyceryl-L-cysteinyl-[prolipoprotein] + sn-glycerol 1-phosphate + H(+) [RHEA:56712]

Pathway: lipoprotein biosynthesis (diacylglyceryl transfer) (protein modification) in Micromonospora avicenniae.
